Organism: Eucalyptus grandis
Source: MapMan bin assignment (PLAZA 5.0)

Genes assigned to this bin (3):
- LOC104422144 (CRM-domain containing factor CFM3A, chloroplastic/mitochondrial)
- LOC104436477 (CRM-domain containing factor CFM3, chloroplastic/mitochondrial)
- LOC104456125 (CRM-domain containing factor CFM3A, chloroplastic/mitochondrial)

MapMan bin: RNA processing > organelle machinery > pre-mRNA splicing > plastidial RNA splicing > splicing factor (CFM3)
Identifier: 16.11.4.1.3
Parent bin: RNA processing > organelle machinery > pre-mRNA splicing > plastidial RNA splicing
